Glycolysis in Chthonomonas calidirosea T49

Class: Carbohydrate degradation. Proteins placed by automatic annotation (unreviewed entries).

Sub-pathway: D-glyceraldehyde 3-phosphate and glycerone phosphate from D-glucose
Step 2 of 4: glucose-6-phosphate isomerase (EC 5.3.1.9). Genes: pgi (CCALI_00158, S0ES67)
  alpha-D-glucose 6-phosphate = beta-D-fructose 6-phosphate [RHEA:11816]
Step 3 of 4: diphosphate--fructose-6-phosphate 1-phosphotransferase (EC 2.7.1.90). Genes: pfp (CCALI_01375, S0EU53)
  beta-D-fructose 6-phosphate + diphosphate = beta-D-fructose 1,6-bisphosphate + phosphate + H(+) [RHEA:13613]

Sub-pathway: D-glyceraldehyde 3-phosphate from glycerone phosphate
Step 1 of 1: triose-phosphate isomerase (EC 5.3.1.1). Genes: tpiA (CCALI_02560, S0EXW5)
  D-glyceraldehyde 3-phosphate = dihydroxyacetone phosphate [RHEA:18585]

Sub-pathway: pyruvate from D-glyceraldehyde 3-phosphate
Step 2 of 5: phosphoglycerate kinase (EC 2.7.2.3). Genes: pgk (CCALI_01510, S0EYZ3)
  (2R)-3-phosphoglycerate + ATP = (2R)-3-phospho-glyceroyl phosphate + ADP [RHEA:14801]
Step 3 of 5: phosphoglycerate mutase (2,3-diphosphoglycerate-dependent) (EC 5.4.2.11); phosphoglycerate mutase (2,3-diphosphoglycerate-independent) (EC 5.4.2.12). Genes: gpmA (CCALI_02366, S0EZD2)
  (2R)-2-phosphoglycerate = (2R)-3-phosphoglycerate [RHEA:15901]
Step 4 of 5: phosphopyruvate hydratase (EC 4.2.1.11). Genes: eno (CCALI_02199, S0EX45)
  (2R)-2-phosphoglycerate = phosphoenolpyruvate + H2O [RHEA:10164]
Step 5 of 5: pyruvate kinase (EC 2.7.1.40). Genes: CCALI_02546 (S0EZJ9)
  pyruvate + ATP = phosphoenolpyruvate + ADP + H(+) [RHEA:18157]
